MapMan bin: Cell cycle organisation > mitosis and meiosis > meiotic recombination > meiotic crossover > RTR Holliday junction dissolution complex
Species: Cucumis sativus L.
Database: MapMan bin assignment (PLAZA 5.0)
Identifier: 13.3.5.5.3
Parent bin: Cell cycle organisation > mitosis and meiosis > meiotic recombination > meiotic crossover
Child terms with annotated genes: Cell cycle organisation > mitosis and meiosis > meiotic recombination > meiotic crossover > RTR Holliday junction dissolution complex > helicase component RecQ4A (1); Cell cycle organisation > mitosis and meiosis > meiotic recombination > meiotic crossover > RTR Holliday junction dissolution complex > topoisomerase component TOP3-alpha (1); Cell cycle organisation > mitosis and meiosis > meiotic recombination > meiotic crossover > RTR Holliday junction dissolution complex > non-catalytic component RMI1 (1); Cell cycle organisation > mitosis and meiosis > meiotic recombination > meiotic crossover > RTR Holliday junction dissolution complex > non-catalytic accessory component RMI2 (1)

Cell cycle organisation > mitosis and meiosis > meiotic recombination > meiotic crossover > RTR Holliday junction dissolution complex > helicase component RecQ4A (1):
- CsaV3_3G019190

Cell cycle organisation > mitosis and meiosis > meiotic recombination > meiotic crossover > RTR Holliday junction dissolution complex > topoisomerase component TOP3-alpha (1):
- CsaV3_3G039390

Cell cycle organisation > mitosis and meiosis > meiotic recombination > meiotic crossover > RTR Holliday junction dissolution complex > non-catalytic component RMI1 (1):
- CsaV3_1G000400

Cell cycle organisation > mitosis and meiosis > meiotic recombination > meiotic crossover > RTR Holliday junction dissolution complex > non-catalytic accessory component RMI2 (1):
- CsaV3_1G014310
